A KEGG organism pathway
Organism: Echinicola marina (Prokaryotes > Bacteria > Bacteroidota > Echinicola)
Genes are placed on KEGG's reference pathway by orthology. The organism may not use every step.

Reactions:
  1D-myo-Inositol 3-phosphate => myo-Inositol. 1D-myo-Inositol 3-phosphate + H2O <=> myo-Inositol + Orthophosphate (R01187, EC 3.1.3.25). Catalysed by myo-inositol-1(or 4)-monophosphatase: KZP23_05450.
  Inositol 1-phosphate => myo-Inositol. Inositol 1-phosphate + H2O <=> myo-Inositol + Orthophosphate (R01185, EC 3.1.3.25). Catalysed by myo-inositol-1(or 4)-monophosphatase: KZP23_05450.
  Glycerone phosphate => D-Glyceraldehyde 3-phosphate. D-Glyceraldehyde 3-phosphate <=> Glycerone phosphate (R01015, EC 5.3.1.1). Catalysed by triosephosphate isomerase (TIM): tpiA (KZP23_05660).
  myo-Inositol => D-Glucuronate. myo-Inositol + Oxygen <=> D-Glucuronate + H2O (R01184, EC 1.13.99.1). Catalysed by inositol oxygenase: KZP23_16830.
  myo-Inositol 4-phosphate => myo-Inositol. myo-Inositol 4-phosphate + H2O <=> myo-Inositol + Orthophosphate (R01186, EC 3.1.3.25). Catalysed by myo-inositol-1(or 4)-monophosphatase: KZP23_05450.
  Phytic acid => D-myo-Inositol 1,2,4,5,6-pentakisphosphate. Phytic acid + H2O <=> D-myo-Inositol 1,2,4,5,6-pentakisphosphate + Orthophosphate (R03371, EC 3.1.3.8). Catalysed by 3-phytase: KZP23_13115.

This pathway is Inositol phosphate metabolism - Echinicola marina.
KEGG pathway emai00562
Class: Metabolism > Carbohydrate metabolism
